Ligand: HLA-DRA
Organism: Sus scrofa

Receptors in cell-cell communication lists:
- CD4: listed by ConnectomeDB2025; inferred from the human pair; PMID 11535811